Bordetella pertussis H564

Carbohydrate-active enzymes of this genome, by CAZy family (locus or protein name [GenBank protein]).
Taxonomy ID: 520
Lineage: cellular organisms; Bacteria; Pseudomonadati; Pseudomonadota; Betaproteobacteria; Burkholderiales; Alcaligenaceae; Bordetella
Glycoside Hydrolases (GH) in 21 proteins; GlycosylTransferases (GT) in 32 proteins; Carbohydrate Esterases (CE) in 2 proteins; Carbohydrate-Binding Modules (CBM) in 7 proteins

GH3 (1): RD19_09360 [AMT02137.1]
GH13 (4): RD19_12740 [AMT04078.1]; RD19_12730 (fragment) [AMT02716.1]; RD19_12735 [AMT02717.1]; RD19_12770 [AMT04079.1]
GH23 (2): RD19_03760 [AMT03960.1]; RD19_14060 [AMT02940.1]
GH23+CBM50+CBM50 (1): RD19_03065 [AMT01078.1]
GH24 (1): RD19_15810 [AMT03235.1]
GH31 (1): RD19_05255 [AMT01448.1]
GH73 (1): RD19_12490 (FlgJ) [AMT02676.1]
GH102 (1): RD19_02795 [AMT01035.1]
GH103 (2): RD19_10520 [AMT02335.1]; RD19_14570 [AMT03016.1]
GHnc (3): RD19_09015 [AMT02083.1]; RD19_02385 [AMT00973.1]; RD19_08275 [AMT01968.1]
GT2 (5): RD19_08745 [AMT02041.1]; RD19_02105 [AMT00929.1]; RD19_11290 [AMT02464.1]; RD19_02950 [AMT01063.1]; RD19_07795 (fragment) [AMT04006.1]
GT4 (13): RD19_03410 [AMT01136.1]; RD19_18595 [AMT03728.1]; RD19_11285 [AMT02463.1]; RD19_18880 [AMT03776.1]; RD19_00435 [AMT00640.1]; RD19_03400 [AMT01134.1]; RD19_11270 [AMT02460.1]; RD19_00450 [AMT00643.1]; RD19_07815 (TviE) [AMT01894.1]; RD19_03405 [AMT01135.1]; RD19_03390 [AMT01132.1]; RD19_11300 [AMT02466.1]; RD19_03805 [AMT01203.1]
GT9 (2): RD19_00475 [AMT00648.1]; RD19_11255 [AMT02457.1]
GT19 (1): RD19_12230 [AMT02631.1]
GT28 (1): RD19_04095 [AMT01249.1]
GT30 (1): RD19_00480 [AMT00649.1]
GT51 (4): RD19_18510 [AMT03714.1]; RD19_05555 [AMT03981.1]; RD19_01640 [AMT00847.1]; RD19_14715 [AMT03042.1]
GT104 (1): RD19_08995 [AMT02079.1]
GT107+GT107 (1): RD19_07840 [AMT01899.1]
GT119 (2): RD19_04090 [AMT01248.1]; RD19_01900 [AMT00892.1]
GT121 (1): RD19_06960 [AMT01741.1]
CE4+GH153 (1): RD19_08750 [AMT02042.1]
CE11 (1): RD19_04125 [AMT01255.1]
CBM48+GH13 (3): RD19_12750 [AMT02719.1]; RD19_12755 [AMT02720.1]; RD19_12745 [AMT02718.1]
CBM50 (3): RD19_04615 [AMT01339.1]; RD19_10645 [AMT02357.1]; RD19_18685 [AMT03744.1]